Organism: Xenorhabdus stockiae. Proteins placed by automatic annotation (unreviewed entries).

Sub-pathway: XMP from IMP
Step 1 of 1: IMP dehydrogenase (EC 1.1.1.205). Genes: guaB (Xsto_00987, A0A2D0KTG1)
  IMP + NAD(+) + H2O = XMP + NADH + H(+) [RHEA:11708]

Pathway: XMP biosynthesis via de novo pathway (purine metabolism) in Xenorhabdus stockiae.
